Beta-alanine biosynthesis in Castor canadensis

Class: Amino-acid biosynthesis. Proteins placed by automatic annotation (unreviewed entries).

Other members. Genes: Dpyd (A0AC58KQ95)
